Mycobactin biosynthesis in Salinispora tropica CNB-440

Class: Siderophore biosynthesis. Proteins placed by automatic annotation (unreviewed entries).

Other members. Genes: Strop_2439 (A4X7N6), Strop_2549 (A4X7Z3), Strop_2557 (A4X801)
